MUC1
Organism: Sus scrofa

Ligands in cell-cell communication lists:
- LGALS3: listed by ConnectomeDB2025; inferred from the human pair; PMID 28731466
- LOC100515209: listed by ConnectomeDB2025; inferred from the human pair; PMID 24045940, 27595232